Arginine and proline metabolism in Zygosaccharomyces rouxii
Subsystem of ecModel_batch_curated (Yeast-Species-GEMs, ec_Zygosaccharomyces_rouxii_GEM), a genome-scale metabolic model of Zygosaccharomyces rouxii. It holds 41 reactions and 17 genes.

reaction | equation | compartment | EC | gene rule | PMID
r_0174: aldehyde dehydrogenase (acetylaldehyde, NAD) | acetaldehyde + H2O + NAD -> acetate + 2 H+ + NADH | mitochondrion | 1.2.1.5 | C5DSI8_ZYGRC or C5DTH7_ZYGRC | -
r_0175: aldehyde dehydrogenase (acetylaldehyde, NADP) | acetaldehyde + H2O + NADP(+) -> acetate + 2 H+ + NADPH | mitochondrion | 1.2.1.5 | C5DSI8_ZYGRC or C5DTH7_ZYGRC | -
r_0176: aldehyde dehydrogenase (indole-3-acetaldehyde, NAD) | H2O + indol-3-ylacetaldehyde + NAD -> 2 H+ + indole-3-acetate + NADH | mitochondrion | 1.2.1.5 | C5DSI8_ZYGRC or C5DTH7_ZYGRC | -
r_0178: aldehyde dehydrogenase (indole-3-acetaldehyde, NADP) | H2O + indol-3-ylacetaldehyde + NADP(+) -> 2 H+ + indole-3-acetate + NADPH | mitochondrion | 1.2.1.5 | C5DSI8_ZYGRC or C5DTH7_ZYGRC | -
r_0201: Aminobutyraldehyde dehydrogenase | 4-aminobutanal + H2O + NAD -> gamma-aminobutyrate + 2 H+ + NADH | mitochondrion | 1.2.1.5 | C5DSI8_ZYGRC or C5DTH7_ZYGRC | -
r_0318: cytosine deaminase | cytosine + H+ + H2O -> ammonium + uracil | cytoplasm | 3.5.4.1 | C5DUE7_ZYGRC | -
r_0936: poylamine oxidase | H2O + N(1)-acetylspermine + oxygen -> 3-aminopropanal + hydrogen peroxide + N(1)-acetylspermidine | cytoplasm | 1.5.3.17 | C5E4I1_ZYGRC | -
r_0929: polyamine oxidase | H2O + N(1)-acetylspermidine + oxygen -> 3-aminopropanal + hydrogen peroxide + N-acetylputrescine | cytoplasm | 1.5.3.17 | C5E4I1_ZYGRC | -
r_0145No1: adenosylmethionine decarboxylase (No1) | H+ + S-adenosyl-L-methionine + 0.0001634 prot_C5DYG3 -> CO2 + S-adenosylmethioninamine | cytoplasm | - | C5DYG3_ZYGRC | -
r_1001: spermidine synthase | putrescine + S-adenosylmethioninamine -> 5'-S-methyl-5'-thioadenosine + H+ + spermidine | cytoplasm | 2.5.1.16 | C5DUF9_ZYGRC | -
r_1002: spermine synthase | S-adenosylmethioninamine + spermidine -> 5'-S-methyl-5'-thioadenosine + H+ + spermine | cytoplasm | 2.5.1.22 | C5DYM0_ZYGRC | -
r_0937: poylamine oxidase | H2O + oxygen + spermine -> 3-aminopropanal + hydrogen peroxide + spermidine | cytoplasm | 1.5.3.17 | C5E4I1_ZYGRC | -
r_0206No1: arginase (No1) | H2O + L-arginine + 5.1728e-07 prot_C5DY65 -> ornithine + urea | cytoplasm | - | C5DY65_ZYGRC | -
r_0817: ornithine decarboxylase | H+ + ornithine -> CO2 + putrescine | cytoplasm | 4.1.1.17 | C5DS19_ZYGRC | -
r_0819No1: ornithine transaminase (No1) | 2-oxoglutarate + ornithine + 1.4065e-07 prot_C5DS58 -> L-glutamate + L-glutamic 5-semialdehyde | cytoplasm | - | C5DS58_ZYGRC | -
r_0468: glutamate 5-kinase | ATP + L-glutamate -> ADP + L-gamma-glutamyl phosphate | cytoplasm | 2.7.2.11 | C5DU45_ZYGRC | -
r_0473: glutamate-5-semialdehyde dehydrogenase | H+ + L-gamma-glutamyl phosphate + NADPH -> L-glutamic 5-semialdehyde + NADP(+) + phosphate | cytoplasm | 1.2.1.41 | C5DVA5_ZYGRC | -
r_0173: aldehyde dehydrogenase (acetaldehyde, NADP) | acetaldehyde + H2O + NADP(+) -> acetate + 2 H+ + NADPH | cytoplasm | 1.2.1.4 | C5DSI8_ZYGRC or C5DTH7_ZYGRC | -
r_0177: aldehyde dehydrogenase (indole-3-acetaldehyde, NADP) | H2O + indol-3-ylacetaldehyde + NADP(+) -> 2 H+ + indole-3-acetate + NADPH | cytoplasm | 1.2.1.4 | C5DSI8_ZYGRC or C5DTH7_ZYGRC | -
arm_r_0216_REV: aspartate transaminase (reversible) (arm) | L-glutamate + oxaloacetate -> pmet_r_0216_REV | cytoplasm | - | C5DRL3_ZYGRC or C5DZC7_ZYGRC | -
r_0216_REVNo1: aspartate transaminase (reversible) (No1) | 4.8393e-07 prot_C5DRL3 + pmet_r_0216_REV -> 2-oxoglutarate + L-aspartate | cytoplasm | - | C5DRL3_ZYGRC | -
arm_r_0216: aspartate transaminase (arm) | 2-oxoglutarate + L-aspartate -> pmet_r_0216 | cytoplasm | - | C5DRL3_ZYGRC or C5DZC7_ZYGRC | -
r_0216No1: aspartate transaminase (No1) | pmet_r_0216 + 8.6266e-07 prot_C5DRL3 -> L-glutamate + oxaloacetate | cytoplasm | - | C5DRL3_ZYGRC | -
r_0216No2: aspartate transaminase (No2) | pmet_r_0216 + 8.6266e-07 prot_C5DZC7 -> L-glutamate + oxaloacetate | cytoplasm | - | C5DZC7_ZYGRC | -
r_0681No1: L-erythro-4-hydroxyglutamate:2-oxoglutarate aminotransferase (No1) | 2-oxoglutarate + erythro-4-hydroxy-L-glutamic acid + 8.6266e-07 prot_C5DRL3 -> 4-hydroxy-2-oxoglutarate + L-glutamate | cytoplasm | - | C5DRL3_ZYGRC | -
r_0216_REVNo2: aspartate transaminase (reversible) (No2) | 4.8393e-07 prot_C5DZC7 + pmet_r_0216_REV -> 2-oxoglutarate + L-aspartate | cytoplasm | - | C5DZC7_ZYGRC | -
r_0687No1: L-hydroxyproline reductase (NADP) (No1) | 1-pyrroline-3-hydroxy-5-carboxylic acid + 2 H+ + NADPH + 4.0026e-07 prot_C5DUV8 -> L-proline + NADP(+) | cytoplasm | - | C5DUV8_ZYGRC | -
r_0940No1: proline oxidase (NAD) (No1) | FAD [mitochondrion] + L-proline [mitochondrion] + 0.00015319 prot_C5DYL4 [cytoplasm] -> 1-pyrroline-5-carboxylate [mitochondrion] + FADH2 [mitochondrion] | several | - | C5DYL4_ZYGRC | -
r_0012No1: 1-pyrroline-5-carboxylate dehydrogenase (No1) | 1-pyrroline-5-carboxylate [mitochondrion] + 2 H2O [mitochondrion] + NAD [mitochondrion] + 0.00018519 prot_C5E0Z8 [cytoplasm] -> H+ [mitochondrion] + L-glutamate [mitochondrion] + NADH [mitochondrion] | several | - | C5E0Z8_ZYGRC | -
r_0217No1: aspartate transaminase (No1) | L-glutamate [mitochondrion] + oxaloacetate [mitochondrion] + 4.8393e-07 prot_C5DZC7 [cytoplasm] -> 2-oxoglutarate [mitochondrion] + L-aspartate [mitochondrion] | several | - | C5DZC7_ZYGRC | -
r_0682No1: L-erythro-4-hydroxyglutamate:2-oxoglutarate aminotransferase (No1) | 2-oxoglutarate [mitochondrion] + erythro-4-hydroxy-L-glutamic acid [mitochondrion] + 8.6266e-07 prot_C5DZC7 [cytoplasm] -> 4-hydroxy-2-oxoglutarate [mitochondrion] + L-glutamate [mitochondrion] | several | - | C5DZC7_ZYGRC | -
r_0012_REVNo1: 1-pyrroline-5-carboxylate dehydrogenase (reversible) (No1) | H+ [mitochondrion] + L-glutamate [mitochondrion] + NADH [mitochondrion] + 0.00018519 prot_C5E0Z8 [cytoplasm] -> 1-pyrroline-5-carboxylate [mitochondrion] + 2 H2O [mitochondrion] + NAD [mitochondrion] | several | - | C5E0Z8_ZYGRC | -
r_0957No1: pyrroline-5-carboxylate reductase (No1) | 1-pyrroline-5-carboxylate + 2 H+ + NADPH + 4.0026e-07 prot_C5DUV8 -> L-proline + NADP(+) | cytoplasm | - | C5DUV8_ZYGRC | -
r_0218No1: aspartate transaminase (No1) | 2-oxoglutarate [peroxisome] + L-aspartate [peroxisome] + 8.6266e-07 prot_C5DRL3 [cytoplasm] -> L-glutamate [peroxisome] + oxaloacetate [peroxisome] | several | - | C5DRL3_ZYGRC | -
r_1065No1: tyrosine transaminase (No1) | 3-(4-hydroxyphenyl)pyruvate [peroxisome] + L-glutamate [peroxisome] + 1.9841e-05 prot_C5DRL3 [cytoplasm] -> 2-oxoglutarate [peroxisome] + L-tyrosine [peroxisome] | several | - | C5DRL3_ZYGRC | -
r_0683No1: L-erythro-4-hydroxyglutamate:2-oxoglutarate aminotransferase (No1) | 2-oxoglutarate [peroxisome] + erythro-4-hydroxy-L-glutamic acid [peroxisome] + 8.6266e-07 prot_C5DRL3 [cytoplasm] -> 4-hydroxy-2-oxoglutarate [peroxisome] + L-glutamate [peroxisome] | several | - | C5DRL3_ZYGRC | -
r_0218_REVNo1: aspartate transaminase (reversible) (No1) | L-glutamate [peroxisome] + oxaloacetate [peroxisome] + 4.8393e-07 prot_C5DRL3 [cytoplasm] -> 2-oxoglutarate [peroxisome] + L-aspartate [peroxisome] | several | - | C5DRL3_ZYGRC | -
r_0672No1: L-1-pyrroline-3-hydroxy-5-carboxylate dehydrogenase (No1) | 1-pyrroline-3-hydroxy-5-carboxylic acid [mitochondrion] + 2 H2O [mitochondrion] + NAD [mitochondrion] + 0.00018519 prot_C5E0Z8 [cytoplasm] -> erythro-4-hydroxy-L-glutamic acid [mitochondrion] + H+ [mitochondrion] + NADH [mitochondrion] | several | - | C5E0Z8_ZYGRC | -
r_0672_REVNo1: L-1-pyrroline-3-hydroxy-5-carboxylate dehydrogenase (reversible) (No1) | erythro-4-hydroxy-L-glutamic acid [mitochondrion] + H+ [mitochondrion] + NADH [mitochondrion] + 0.00018519 prot_C5E0Z8 [cytoplasm] -> 1-pyrroline-3-hydroxy-5-carboxylic acid [mitochondrion] + 2 H2O [mitochondrion] + NAD [mitochondrion] | several | - | C5E0Z8_ZYGRC | -
r_0673_REVNo1: L-4-hydroxyglutamate semialdehyde dehydrogenase (reversible) (No1) | erythro-4-hydroxy-L-glutamic acid [mitochondrion] + 2 H+ [mitochondrion] + NADH [mitochondrion] + 0.00018519 prot_C5E0Z8 [cytoplasm] -> H2O [mitochondrion] + L-4-hydroxyglutamic semialdehyde [mitochondrion] + NAD [mitochondrion] | several | - | C5E0Z8_ZYGRC | -
r_0673No1: L-4-hydroxyglutamate semialdehyde dehydrogenase (No1) | H2O [mitochondrion] + L-4-hydroxyglutamic semialdehyde [mitochondrion] + NAD [mitochondrion] + 0.00018519 prot_C5E0Z8 [cytoplasm] -> erythro-4-hydroxy-L-glutamic acid [mitochondrion] + 2 H+ [mitochondrion] + NADH [mitochondrion] | several | - | C5E0Z8_ZYGRC | -